Pyridoxine 5'-phosphate biosynthesis in Candidatus Macondimonas diazotrophica

Class: Cofactor biosynthesis. Proteins placed by automatic annotation (unreviewed entries).

Sub-pathway: pyridoxine 5'-phosphate from D-erythrose 4-phosphate
Step 3 of 5: phosphoserine transaminase (EC 2.6.1.52). Genes: serC (E4680_02480, A0A4Z0FDN2)
  4-(phosphooxy)-L-threonine + 2-oxoglutarate = (R)-3-hydroxy-2-oxo-4-phosphooxybutanoate + L-glutamate [RHEA:16573]
  O-phospho-L-serine + 2-oxoglutarate = 3-phosphooxypyruvate + L-glutamate [RHEA:14329]
Step 4 of 5: 4-hydroxythreonine-4-phosphate dehydrogenase (EC 1.1.1.262). Genes: pdxA (E4680_07935, A0A4Z0F976)
  4-(phosphooxy)-L-threonine + NAD(+) = 3-amino-2-oxopropyl phosphate + CO2 + NADH [RHEA:32275]
Step 5 of 5: pyridoxine 5'-phosphate synthase (EC 2.6.99.2). Genes: pdxJ (E4680_07755, A0A4Z0FA55)
  3-amino-2-oxopropyl phosphate + 1-deoxy-D-xylulose 5-phosphate = pyridoxine 5'-phosphate + phosphate + 2 H2O + H(+) [RHEA:15265]
